L-histidine degradation into L-glutamate in Polaribacter filamentus

Class: Amino-acid degradation. Proteins placed by automatic annotation (unreviewed entries).

Sub-pathway: N-formimidoyl-L-glutamate from L-histidine
Step 1 of 3: histidine ammonia-lyase (EC 4.3.1.3). Genes: BST83_10435 (A0A2S7KXZ1)
  L-histidine = trans-urocanate + NH4(+) [RHEA:21232]
Step 2 of 3: urocanate hydratase (EC 4.2.1.49). Genes: BST83_02260 (A0A2S7KU57)
  4-imidazolone-5-propanoate = trans-urocanate + H2O [RHEA:13101]
Step 3 of 3: imidazolonepropionase (EC 3.5.2.7). Genes: hutI (BST83_08085, A0A2S7KWT9)
  4-imidazolone-5-propanoate + H2O = N-formimidoyl-L-glutamate [RHEA:23660]

Not placed at a step:
Other members. Genes: BST83_04875 (A0A2S7KVJ9)
